Organism: Gracilibacillus salitolerans. Proteins placed by automatic annotation (unreviewed entries).

Sub-pathway: (R)-pantoate from 3-methyl-2-oxobutanoate
Step 1 of 2: 3-methyl-2-oxobutanoate hydroxymethyltransferase (EC 2.1.2.11). Genes: panB (GI584_12330, A0A5Q2TLM3)
  (6R)-5,10-methylene-5,6,7,8-tetrahydrofolate + 3-methyl-2-oxobutanoate + H2O = 2-dehydropantoate + (6S)-5,6,7,8-tetrahydrofolate [RHEA:11824]

Sub-pathway: beta-alanine from L-aspartate
Step 1 of 1: aspartate 1-decarboxylase (EC 4.1.1.11). Genes: panD (GI584_12320, A0A5Q2TNV6)
  L-aspartate + H(+) = beta-alanine + CO2 [RHEA:19497]

Sub-pathway: (R)-pantothenate from (R)-pantoate and beta-alanine
Step 1 of 1: pantoate--beta-alanine ligase (AMP-forming) (EC 6.3.2.1). Genes: panC (GI584_12325, A0A5Q2TIP7)
  (R)-pantoate + beta-alanine + ATP = (R)-pantothenate + AMP + diphosphate + H(+) [RHEA:10912]

Pathway: (R)-pantothenate biosynthesis (cofactor biosynthesis) in Gracilibacillus salitolerans.
